Organism: Malus domestica
Source: PlantRegMap (part 3 of 4)
Method: promoter scan with the factor's binding motif, no further support

Genes with the motif in their promoter, continued:
MDP0000271579, MDP0000271593, MDP0000271666, MDP0000271685, MDP0000271690, MDP0000271694, MDP0000271764, MDP0000271766, MDP0000271887, MDP0000271897, MDP0000271935, MDP0000272026, MDP0000272106, MDP0000272108, MDP0000272253, MDP0000272287, MDP0000272331, MDP0000272396, MDP0000272409, MDP0000272426, MDP0000272492, MDP0000272502, MDP0000272545, MDP0000272612, MDP0000272631,
MDP0000272716, MDP0000272752, MDP0000272818, MDP0000272838, MDP0000272841, MDP0000272852, MDP0000272874, MDP0000272906, MDP0000272940, MDP0000272947, MDP0000273001, MDP0000273070, MDP0000273079, MDP0000273104, MDP0000273157, MDP0000273224, MDP0000273225, MDP0000273230, MDP0000273265, MDP0000273398, MDP0000273425, MDP0000273436, MDP0000273465, MDP0000273484, MDP0000273574,
MDP0000273645, MDP0000273828, MDP0000273845, MDP0000273856, MDP0000273872, MDP0000273948, MDP0000273960, MDP0000274003, MDP0000274030, MDP0000274035, MDP0000274039, MDP0000274062, MDP0000274063, MDP0000274084, MDP0000274163, MDP0000274260, MDP0000274322, MDP0000274362, MDP0000274435, MDP0000274473, MDP0000274495, MDP0000274501, MDP0000274560, MDP0000274605, MDP0000274634,
MDP0000274670, MDP0000274685, MDP0000274797, MDP0000274850, MDP0000274864, MDP0000274920, MDP0000274988, MDP0000275000, MDP0000275013, MDP0000275042, MDP0000275088, MDP0000275151, MDP0000275314, MDP0000275345, MDP0000275412, MDP0000275415, MDP0000275503, MDP0000275613, MDP0000275675, MDP0000275704, MDP0000275713, MDP0000275723, MDP0000275751, MDP0000275757, MDP0000275765,
MDP0000275840, MDP0000275857, MDP0000275865, MDP0000275997, MDP0000276026, MDP0000276030, MDP0000276120, MDP0000276227, MDP0000276319, MDP0000276327, MDP0000276411, MDP0000276459, MDP0000276483, MDP0000276577, MDP0000276703, MDP0000276738, MDP0000276749, MDP0000276763, MDP0000276802, MDP0000276889, MDP0000276970, MDP0000277027, MDP0000277046, MDP0000277055, MDP0000277088,
MDP0000277093, MDP0000277095, MDP0000277099, MDP0000277131, MDP0000277242, MDP0000277302, MDP0000277383, MDP0000277499, MDP0000277527, MDP0000277562, MDP0000277584, MDP0000277640, MDP0000277672, MDP0000277688, MDP0000277733, MDP0000277775, MDP0000277776, MDP0000277780, MDP0000277791, MDP0000277815, MDP0000277822, MDP0000277836, MDP0000277912, MDP0000278185, MDP0000278218,
MDP0000278224, MDP0000278259, MDP0000278275, MDP0000278349, MDP0000278360, MDP0000278395, MDP0000278433, MDP0000278543, MDP0000278555, MDP0000278575, MDP0000278580, MDP0000278707, MDP0000278714, MDP0000278716, MDP0000278731, MDP0000278764, MDP0000278819, MDP0000278837, MDP0000278885, MDP0000278941, MDP0000278959, MDP0000278963, MDP0000279048, MDP0000279102, MDP0000279104,
MDP0000279162, MDP0000279182, MDP0000279256, MDP0000279281, MDP0000279299, MDP0000279300, MDP0000279409, MDP0000279566, MDP0000279572, MDP0000279583, MDP0000279619, MDP0000279648, MDP0000279689, MDP0000279715, MDP0000279778, MDP0000279784, MDP0000279785, MDP0000279807, MDP0000279862, MDP0000279943, MDP0000279956, MDP0000280036, MDP0000280086, MDP0000280170, MDP0000280185,
MDP0000280208, MDP0000280252, MDP0000280258, MDP0000280299, MDP0000280348, MDP0000280385, MDP0000280415, MDP0000280416, MDP0000280442, MDP0000280476, MDP0000280505, MDP0000280508, MDP0000280551, MDP0000280591, MDP0000280698, MDP0000280700, MDP0000280794, MDP0000280865, MDP0000280877, MDP0000280910, MDP0000281059, MDP0000281065, MDP0000281154, MDP0000281173, MDP0000281232,
MDP0000281296, MDP0000281397, MDP0000281415, MDP0000281427, MDP0000281445, MDP0000281451, MDP0000281481, MDP0000281501, MDP0000281672, MDP0000281685, MDP0000281695, MDP0000281698, MDP0000281707, MDP0000281717, MDP0000281765, MDP0000281786, MDP0000281828, MDP0000281888, MDP0000281928, MDP0000281935, MDP0000281966, MDP0000282006, MDP0000282029, MDP0000282032, MDP0000282064,
MDP0000282278, MDP0000282305, MDP0000282364, MDP0000282390, MDP0000282414, MDP0000282415, MDP0000282421, MDP0000282556, MDP0000282658, MDP0000282687, MDP0000282752, MDP0000282760, MDP0000282848, MDP0000282894, MDP0000282906, MDP0000282921, MDP0000282946, MDP0000282973, MDP0000282976, MDP0000283038, MDP0000283089, MDP0000283097, MDP0000283129, MDP0000283297, MDP0000283359,
MDP0000283377, MDP0000283400, MDP0000283465, MDP0000283466, MDP0000283500, MDP0000283534, MDP0000283542, MDP0000283559, MDP0000283595, MDP0000283684, MDP0000283804, MDP0000283927, MDP0000283985, MDP0000284049, MDP0000284139, MDP0000284187, MDP0000284211, MDP0000284213, MDP0000284252, MDP0000284257, MDP0000284426, MDP0000284483, MDP0000284488, MDP0000284531, MDP0000284572,
MDP0000284624, MDP0000284713, MDP0000284750, MDP0000284758, MDP0000284812, MDP0000285046, MDP0000285050, MDP0000285119, MDP0000285147, MDP0000285175, MDP0000285240, MDP0000285282, MDP0000285285, MDP0000285587, MDP0000285617, MDP0000285729, MDP0000285733, MDP0000285880, MDP0000285898, MDP0000286040, MDP0000286271, MDP0000286298, MDP0000286321, MDP0000286340, MDP0000286350,
MDP0000286416, MDP0000286448, MDP0000286456, MDP0000286465, MDP0000286528, MDP0000286554, MDP0000286576, MDP0000286578, MDP0000286646, MDP0000286665, MDP0000286682, MDP0000286762, MDP0000286791, MDP0000286821, MDP0000286828, MDP0000286848, MDP0000286851, MDP0000286854, MDP0000286927, MDP0000286939, MDP0000286949, MDP0000286961, MDP0000287109, MDP0000287146, MDP0000287183,
MDP0000287287, MDP0000287293, MDP0000287428, MDP0000287566, MDP0000287585, MDP0000287680, MDP0000287757, MDP0000287764, MDP0000287771, MDP0000287839, MDP0000287857, MDP0000287905, MDP0000288010, MDP0000288052, MDP0000288088, MDP0000288128, MDP0000288146, MDP0000288192, MDP0000288199, MDP0000288210, MDP0000288215, MDP0000288251, MDP0000288253, MDP0000288311, MDP0000288378,
MDP0000288401, MDP0000288413, MDP0000288637, MDP0000288641, MDP0000288678, MDP0000288728, MDP0000288876, MDP0000288897, MDP0000288906, MDP0000288977, MDP0000289008, MDP0000289026, MDP0000289042, MDP0000289043, MDP0000289061, MDP0000289204, MDP0000289236, MDP0000289253, MDP0000289337, MDP0000289460, MDP0000289488, MDP0000289556, MDP0000289625, MDP0000289854, MDP0000289855,
MDP0000289901, MDP0000289918, MDP0000289982, MDP0000290004, MDP0000290090, MDP0000290200, MDP0000290219, MDP0000290254, MDP0000290272, MDP0000290291, MDP0000290349, MDP0000290365, MDP0000290378, MDP0000290380, MDP0000290457, MDP0000290476, MDP0000290496, MDP0000290504, MDP0000290646, MDP0000290650, MDP0000290671, MDP0000290698, MDP0000290726, MDP0000290810, MDP0000290884,
MDP0000290935, MDP0000290951, MDP0000290960, MDP0000290964, MDP0000290990, MDP0000291035, MDP0000291093, MDP0000291164, MDP0000291268, MDP0000291334, MDP0000291399, MDP0000291419, MDP0000291482, MDP0000291509, MDP0000291545, MDP0000291608, MDP0000291733, MDP0000291734, MDP0000291761, MDP0000291802, MDP0000291818, MDP0000291910, MDP0000291986, MDP0000292136, MDP0000292177,
MDP0000292187, MDP0000292221, MDP0000292272, MDP0000292287, MDP0000292319, MDP0000292349, MDP0000292369, MDP0000292425, MDP0000292462, MDP0000292484, MDP0000292494, MDP0000292529, MDP0000292537, MDP0000292543, MDP0000292556, MDP0000292604, MDP0000292743, MDP0000292846, MDP0000292892, MDP0000292921, MDP0000292954, MDP0000293002, MDP0000293008, MDP0000293019, MDP0000293033,
MDP0000293049, MDP0000293059, MDP0000293078, MDP0000293087, MDP0000293097, MDP0000293099, MDP0000293122, MDP0000293128, MDP0000293156, MDP0000293164, MDP0000293188, MDP0000293203, MDP0000293214, MDP0000293317, MDP0000293324, MDP0000293347, MDP0000293395, MDP0000293451, MDP0000293456, MDP0000293499, MDP0000293582, MDP0000293609, MDP0000293613, MDP0000293711, MDP0000293754,
MDP0000293856, MDP0000293857, MDP0000293865, MDP0000293898, MDP0000293923, MDP0000293963, MDP0000294096, MDP0000294108, MDP0000294124, MDP0000294127, MDP0000294250, MDP0000294329, MDP0000294359, MDP0000294381, MDP0000294395, MDP0000294396, MDP0000294407, MDP0000294429, MDP0000294430, MDP0000294492, MDP0000294559, MDP0000294563, MDP0000294594, MDP0000294630, MDP0000294661,
MDP0000294665, MDP0000294667, MDP0000294668, MDP0000294700, MDP0000294759, MDP0000294760, MDP0000294810, MDP0000294813, MDP0000294836, MDP0000294856, MDP0000295072, MDP0000295137, MDP0000295145, MDP0000295195, MDP0000295223, MDP0000295231, MDP0000295258, MDP0000295277, MDP0000295325, MDP0000295386, MDP0000295441, MDP0000295443, MDP0000295593, MDP0000295604, MDP0000295655,
MDP0000295688, MDP0000295739, MDP0000295793, MDP0000295837, MDP0000295841, MDP0000295848, MDP0000295921, MDP0000295931, MDP0000295963, MDP0000295965, MDP0000296057, MDP0000296061, MDP0000296078, MDP0000296109, MDP0000296115, MDP0000296243, MDP0000296283, MDP0000296304, MDP0000296334, MDP0000296357, MDP0000296372, MDP0000296383, MDP0000296541, MDP0000296545, MDP0000296565,
MDP0000296569, MDP0000296619, MDP0000296668, MDP0000296681, MDP0000296702, MDP0000296712, MDP0000296727, MDP0000296737, MDP0000296747, MDP0000296767, MDP0000296847, MDP0000296859, MDP0000296871, MDP0000296890, MDP0000296964, MDP0000296995, MDP0000297011, MDP0000297044, MDP0000297073, MDP0000297105, MDP0000297120, MDP0000297146, MDP0000297159, MDP0000297283, MDP0000297308,
MDP0000297448, MDP0000297456, MDP0000297459, MDP0000297585, MDP0000297586, MDP0000297587, MDP0000297606, MDP0000297622, MDP0000297634, MDP0000297641, MDP0000297702, MDP0000297771, MDP0000297818, MDP0000297821, MDP0000297892, MDP0000297900, MDP0000297903, MDP0000297929, MDP0000298008, MDP0000298017, MDP0000298072, MDP0000298074, MDP0000298084, MDP0000298110, MDP0000298133,
MDP0000298156, MDP0000298200, MDP0000298240, MDP0000298244, MDP0000298333, MDP0000298345, MDP0000298491, MDP0000298546, MDP0000298577, MDP0000298615, MDP0000298711, MDP0000298778, MDP0000298783, MDP0000299027, MDP0000299045, MDP0000299112, MDP0000299117, MDP0000299118, MDP0000299155, MDP0000299239, MDP0000299245, MDP0000299333, MDP0000299357, MDP0000299519, MDP0000299568,
MDP0000299669, MDP0000299680, MDP0000299718, MDP0000299780, MDP0000299795, MDP0000299826, MDP0000299828, MDP0000299860, MDP0000299863, MDP0000299890, MDP0000299981, MDP0000300095, MDP0000300101, MDP0000300149, MDP0000300218, MDP0000300275, MDP0000300361, MDP0000300363, MDP0000300384, MDP0000300400, MDP0000300444, MDP0000300456, MDP0000300491, MDP0000300492, MDP0000300496,
MDP0000300519, MDP0000300532, MDP0000300556, MDP0000300617, MDP0000300648, MDP0000300658, MDP0000300667, MDP0000300726, MDP0000300751, MDP0000300919, MDP0000300934, MDP0000300953, MDP0000300987, MDP0000301034, MDP0000301101, MDP0000301135, MDP0000301139, MDP0000301169, MDP0000301177, MDP0000301199, MDP0000301262, MDP0000301405, MDP0000301451, MDP0000301516, MDP0000301533,
MDP0000301546, MDP0000301638, MDP0000301639, MDP0000301666, MDP0000301743, MDP0000301893, MDP0000301908, MDP0000301909, MDP0000301925, MDP0000301950, MDP0000301987, MDP0000302073, MDP0000302120, MDP0000302151, MDP0000302198, MDP0000302216, MDP0000302246, MDP0000302389, MDP0000302397, MDP0000302506, MDP0000302513, MDP0000302688, MDP0000302701, MDP0000302754, MDP0000302761,
MDP0000302779, MDP0000302858, MDP0000302895, MDP0000302995, MDP0000303054, MDP0000303078, MDP0000303178, MDP0000303249, MDP0000303254, MDP0000303280, MDP0000303283, MDP0000303363, MDP0000303387, MDP0000303431, MDP0000303455, MDP0000303499, MDP0000303579, MDP0000303601, MDP0000303619, MDP0000303625, MDP0000303653, MDP0000303662, MDP0000303737, MDP0000303971, MDP0000304124,
MDP0000304216, MDP0000304285, MDP0000304374, MDP0000304468, MDP0000304469, MDP0000304527, MDP0000304632, MDP0000304771, MDP0000304795, MDP0000304843, MDP0000304954, MDP0000305086, MDP0000305209, MDP0000305210, MDP0000305272, MDP0000305295, MDP0000305441, MDP0000305558, MDP0000305617, MDP0000305676, MDP0000305772, MDP0000305859, MDP0000305861, MDP0000305940, MDP0000305964,
MDP0000305973, MDP0000306185, MDP0000306261, MDP0000306278, MDP0000306327, MDP0000306342, MDP0000306344, MDP0000306426, MDP0000306535, MDP0000306572, MDP0000306578, MDP0000306580, MDP0000306626, MDP0000306656, MDP0000306669, MDP0000306680, MDP0000306712, MDP0000306733, MDP0000306773, MDP0000306801, MDP0000306867, MDP0000306900, MDP0000306907, MDP0000306913, MDP0000306976,
MDP0000306980, MDP0000307103, MDP0000307117, MDP0000307134, MDP0000307175, MDP0000307243, MDP0000307308, MDP0000307370, MDP0000307410, MDP0000307451, MDP0000307569, MDP0000307634, MDP0000307651, MDP0000307703, MDP0000307705, MDP0000307780, MDP0000307809, MDP0000307833, MDP0000307957, MDP0000307975, MDP0000308048, MDP0000308069, MDP0000308076, MDP0000308157, MDP0000308165,
MDP0000308194, MDP0000308219, MDP0000308222, MDP0000308284, MDP0000308304, MDP0000308403, MDP0000308517, MDP0000308523, MDP0000308556, MDP0000308617, MDP0000308711, MDP0000308750, MDP0000308753, MDP0000308822, MDP0000308924, MDP0000308938, MDP0000309051, MDP0000309129, MDP0000309145, MDP0000309160, MDP0000309212, MDP0000309239, MDP0000309283, MDP0000309291, MDP0000309410,
MDP0000309512, MDP0000309530, MDP0000309673, MDP0000309677, MDP0000309723, MDP0000309772, MDP0000309775, MDP0000309776, MDP0000309805, MDP0000309902, MDP0000309960, MDP0000309999, MDP0000310038, MDP0000310076, MDP0000310289, MDP0000310356, MDP0000310376, MDP0000310430, MDP0000310475, MDP0000310513, MDP0000310520, MDP0000310542, MDP0000310614, MDP0000310615, MDP0000310700,
MDP0000310867, MDP0000310875, MDP0000310904, MDP0000310940, MDP0000311033, MDP0000311041, MDP0000311043, MDP0000311067, MDP0000311255, MDP0000311284, MDP0000311287, MDP0000311317, MDP0000311320, MDP0000311341, MDP0000311349, MDP0000311380, MDP0000311434, MDP0000311435, MDP0000311558, MDP0000311594, MDP0000311632, MDP0000311698, MDP0000311705, MDP0000311711, MDP0000311808,
MDP0000311835, MDP0000311848, MDP0000311885, MDP0000311911, MDP0000311950, MDP0000311951, MDP0000311964, MDP0000312016, MDP0000312032, MDP0000312042, MDP0000312090, MDP0000312093, MDP0000312131, MDP0000312162, MDP0000312312, MDP0000312335, MDP0000312366, MDP0000312415, MDP0000312457, MDP0000312563, MDP0000312564, MDP0000312578, MDP0000312604, MDP0000312626, MDP0000312701,
MDP0000312716, MDP0000312748, MDP0000312751, MDP0000312767, MDP0000312778, MDP0000312875, MDP0000312896, MDP0000312928, MDP0000312973, MDP0000313042, MDP0000313051, MDP0000313066, MDP0000313171, MDP0000313224, MDP0000313248, MDP0000313267, MDP0000313341, MDP0000313374, MDP0000313380, MDP0000313439, MDP0000313525, MDP0000313559, MDP0000313727, MDP0000313729, MDP0000313730,
MDP0000313787, MDP0000313843, MDP0000313875, MDP0000313925, MDP0000313984, MDP0000314009, MDP0000314031, MDP0000314074, MDP0000314127, MDP0000314158, MDP0000314267, MDP0000314303, MDP0000314369, MDP0000314407, MDP0000314465, MDP0000314518, MDP0000314562, MDP0000314575, MDP0000314606, MDP0000314620, MDP0000314627, MDP0000314716, MDP0000314729, MDP0000314776, MDP0000314792,
MDP0000314811, MDP0000314836, MDP0000314866, MDP0000314917, MDP0000314921, MDP0000314950, MDP0000314954, MDP0000315078, MDP0000315172, MDP0000315175, MDP0000315176, MDP0000315197, MDP0000315206, MDP0000315217, MDP0000315259, MDP0000315280, MDP0000315335, MDP0000315338, MDP0000315361, MDP0000315417, MDP0000315537, MDP0000315677, MDP0000315694, MDP0000315705, MDP0000315706,
MDP0000315733, MDP0000315743, MDP0000315831, MDP0000316000, MDP0000316002, MDP0000316085, MDP0000316135, MDP0000316192, MDP0000316238, MDP0000316239, MDP0000316345, MDP0000316379, MDP0000316383, MDP0000316397, MDP0000316513, MDP0000316587, MDP0000316675, MDP0000316814, MDP0000317078, MDP0000317242, MDP0000317313, MDP0000317400, MDP0000317464, MDP0000317594, MDP0000317599,
MDP0000317621, MDP0000317660, MDP0000317667, MDP0000317779, MDP0000317931, MDP0000317932, MDP0000317962, MDP0000317977, MDP0000318130, MDP0000318233, MDP0000318252, MDP0000318276, MDP0000318284, MDP0000318348, MDP0000318431, MDP0000318499, MDP0000318523, MDP0000318546, MDP0000318683, MDP0000318809, MDP0000318887, MDP0000318891, MDP0000318900, MDP0000319086, MDP0000319119,
MDP0000319154, MDP0000319167, MDP0000319175, MDP0000319263, MDP0000319295, MDP0000319317, MDP0000319396, MDP0000319404, MDP0000319412, MDP0000319434, MDP0000319444, MDP0000319456, MDP0000319522, MDP0000319553, MDP0000319618, MDP0000319624, MDP0000319659, MDP0000319661, MDP0000319669, MDP0000319684, MDP0000319753, MDP0000319775, MDP0000319776, MDP0000319822, MDP0000319827,
MDP0000319851, MDP0000319853, MDP0000319854, MDP0000319897, MDP0000319911, MDP0000319912, MDP0000319920, MDP0000319956, MDP0000319960, MDP0000320006, MDP0000320028, MDP0000320033, MDP0000320059, MDP0000320080, MDP0000320110, MDP0000320114, MDP0000320123, MDP0000320167, MDP0000320196, MDP0000320213, MDP0000320233, MDP0000320276, MDP0000320319, MDP0000320337, MDP0000320356,
MDP0000320366, MDP0000320408, MDP0000320418, MDP0000320419, MDP0000320429, MDP0000320442, MDP0000320467, MDP0000320480, MDP0000320489, MDP0000320511, MDP0000320534, MDP0000320551, MDP0000320576, MDP0000320584, MDP0000320612, MDP0000320615, MDP0000320628, MDP0000320645, MDP0000320684, MDP0000320690, MDP0000320707, MDP0000320714, MDP0000320719, MDP0000320797, MDP0000320805,
MDP0000320888, MDP0000320892, MDP0000320961, MDP0000320994, MDP0000321036, MDP0000321072, MDP0000321077, MDP0000321091, MDP0000321191, MDP0000321249, MDP0000321308, MDP0000321341, MDP0000321445, MDP0000321447, MDP0000321492, MDP0000321493, MDP0000321496, MDP0000321512, MDP0000321577, MDP0000321588, MDP0000321595, MDP0000321679, MDP0000321763, MDP0000321770, MDP0000321774,
MDP0000321847, MDP0000321850, MDP0000321866, MDP0000321870, MDP0000321938, MDP0000321945, MDP0000321952, MDP0000321984, MDP0000321985, MDP0000322028, MDP0000322057, MDP0000322060, MDP0000322133, MDP0000322149, MDP0000322173, MDP0000322202, MDP0000322244, MDP0000322306, MDP0000322329, MDP0000322330, MDP0000322466, MDP0000322504, MDP0000322515, MDP0000322575, MDP0000322619,
MDP0000322698, MDP0000322928, MDP0000322985, MDP0000323047, MDP0000323106, MDP0000323291, MDP0000323330, MDP0000323356, MDP0000323425, MDP0000323911, MDP0000324175, MDP0000324381, MDP0000324434, MDP0000324831, MDP0000324910, MDP0000325082, MDP0000325406, MDP0000325409, MDP0000325411, MDP0000325554, MDP0000325672, MDP0000325693, MDP0000325742, MDP0000325746, MDP0000325851,
MDP0000326332, MDP0000326719, MDP0000326727, MDP0000327043, MDP0000327126, MDP0000327382, MDP0000327627, MDP0000327628, MDP0000328195, MDP0000328588, MDP0000328589, MDP0000329192, MDP0000329348, MDP0000329541, MDP0000329597, MDP0000329846, MDP0000330032, MDP0000330033, MDP0000330429, MDP0000330738, MDP0000330776, MDP0000331172, MDP0000331376, MDP0000331380, MDP0000331764,
MDP0000332261, MDP0000332308, MDP0000332383, MDP0000332388, MDP0000333140, MDP0000333147, MDP0000333167, MDP0000333266, MDP0000333347, MDP0000333421, MDP0000333494, MDP0000334191, MDP0000334305, MDP0000334473, MDP0000334474, MDP0000335132, MDP0000335393, MDP0000335952, MDP0000336126, MDP0000336174, MDP0000336432, MDP0000336433, MDP0000336576, MDP0000336599, MDP0000336777,
MDP0000336843, MDP0000336861, MDP0000336864, MDP0000336867, MDP0000336888, MDP0000337368, MDP0000337743, MDP0000337777, MDP0000338338, MDP0000338690, MDP0000338770, MDP0000338846, MDP0000339087, MDP0000339102, MDP0000339274, MDP0000339332, MDP0000339588, MDP0000339620, MDP0000340391, MDP0000340624, MDP0000340776, MDP0000341021, MDP0000341161, MDP0000341299, MDP0000341357,
MDP0000341784, MDP0000341866, MDP0000341930, MDP0000342033, MDP0000342113, MDP0000342451, MDP0000342589, MDP0000342635, MDP0000342671, MDP0000342721, MDP0000342898, MDP0000342912, MDP0000343239, MDP0000343351, MDP0000343606, MDP0000343818, MDP0000343864, MDP0000343876, MDP0000344348, MDP0000344678, MDP0000345605, MDP0000346031, MDP0000346260, MDP0000346284, MDP0000346532,
MDP0000346562, MDP0000346808, MDP0000346933, MDP0000347315, MDP0000347332, MDP0000347722, MDP0000347896, MDP0000348003, MDP0000348067, MDP0000348166, MDP0000348616, MDP0000348749, MDP0000348768, MDP0000348923, MDP0000349101, MDP0000349437, MDP0000349606, MDP0000349802, MDP0000350110, MDP0000350229, MDP0000350608, MDP0000350816, MDP0000350902, MDP0000351092, MDP0000351362,
MDP0000351497, MDP0000351627, MDP0000351918, MDP0000352025, MDP0000352200, MDP0000352616, MDP0000352658, MDP0000352750, MDP0000352807, MDP0000353180, MDP0000353547, MDP0000353778, MDP0000353911, MDP0000354047, MDP0000354168, MDP0000354328, MDP0000354347, MDP0000354392, MDP0000354471, MDP0000354635, MDP0000355128, MDP0000355410, MDP0000355657, MDP0000356032, MDP0000356203,
MDP0000356427, MDP0000356702, MDP0000356970, MDP0000357403, MDP0000357718, MDP0000357760, MDP0000357836, MDP0000358034, MDP0000358416, MDP0000358971, MDP0000359194, MDP0000359460, MDP0000359475, MDP0000359656, MDP0000359746, MDP0000359828, MDP0000359974, MDP0000360170, MDP0000360720, MDP0000361049, MDP0000361051, MDP0000361066, MDP0000361134, MDP0000361141, MDP0000361234,
MDP0000361235, MDP0000361342, MDP0000361347, MDP0000361550, MDP0000361608, MDP0000361657, MDP0000361887, MDP0000361944, MDP0000362000, MDP0000362360, MDP0000362758, MDP0000362852, MDP0000363200, MDP0000363287, MDP0000364205, MDP0000364206, MDP0000364397, MDP0000364961, MDP0000365159, MDP0000365274, MDP0000365444, MDP0000365467, MDP0000365663, MDP0000365875, MDP0000365920,
MDP0000366530, MDP0000366834, MDP0000366981, MDP0000367345, MDP0000367422, MDP0000367740, MDP0000368098, MDP0000368163, MDP0000368495, MDP0000369361, MDP0000370184, MDP0000370361, MDP0000370448, MDP0000370612, MDP0000370712, MDP0000372490, MDP0000372527, MDP0000372535, MDP0000373103, MDP0000373126, MDP0000373134, MDP0000373295, MDP0000373848, MDP0000374183, MDP0000374700,
MDP0000375136, MDP0000375384, MDP0000375992, MDP0000376407, MDP0000376600, MDP0000376827, MDP0000376952, MDP0000377084, MDP0000377105, MDP0000377222, MDP0000377232, MDP0000378275, MDP0000379288, MDP0000379391, MDP0000379735, MDP0000379813, MDP0000380269, MDP0000383043, MDP0000383276, MDP0000383315, MDP0000383765, MDP0000383866, MDP0000384043, MDP0000384265, MDP0000384846,
MDP0000385176, MDP0000385310, MDP0000385350, MDP0000385481, MDP0000386504, MDP0000386726, MDP0000386738, MDP0000387155, MDP0000388226, MDP0000388289, MDP0000388773, MDP0000389147, MDP0000389173, MDP0000389195, MDP0000389664, MDP0000389902, MDP0000390328, MDP0000390650, MDP0000391115, MDP0000391531, MDP0000391811, MDP0000392194, MDP0000392374, MDP0000392540, MDP0000392624,
MDP0000393594, MDP0000394116, MDP0000394158, MDP0000394374, MDP0000395055, MDP0000395832, MDP0000395867, MDP0000396030, MDP0000396037, MDP0000396778, MDP0000396941, MDP0000397164, MDP0000397215, MDP0000397367, MDP0000397563, MDP0000398446, MDP0000398466, MDP0000398623, MDP0000398639, MDP0000398757, MDP0000398831, MDP0000399016, MDP0000399190, MDP0000399493, MDP0000399495,
MDP0000399991, MDP0000400108, MDP0000400114, MDP0000400371, MDP0000400817, MDP0000401070, MDP0000401219, MDP0000401414, MDP0000402198, MDP0000402214, MDP0000402356, MDP0000402429, MDP0000402781, MDP0000402954, MDP0000403091, MDP0000403124, MDP0000403438, MDP0000403867, MDP0000403972, MDP0000403994, MDP0000404706, MDP0000405563, MDP0000405668, MDP0000405831, MDP0000406020,
MDP0000406399, MDP0000406536, MDP0000407301, MDP0000407711, MDP0000407802, MDP0000408247, MDP0000408273, MDP0000408297, MDP0000408462, MDP0000408730, MDP0000408787, MDP0000409732, MDP0000410663, MDP0000411091, MDP0000411575, MDP0000411586, MDP0000412192, MDP0000412263, MDP0000412417, MDP0000412552, MDP0000413020, MDP0000413200, MDP0000413382, MDP0000413509, MDP0000413933,
MDP0000413974, MDP0000415408, MDP0000415439, MDP0000415454, MDP0000415728, MDP0000415733, MDP0000415972, MDP0000416120, MDP0000417617, MDP0000417686, MDP0000418187, MDP0000418193, MDP0000418263, MDP0000418768, MDP0000419013, MDP0000419045, MDP0000419151, MDP0000419196, MDP0000419318, MDP0000419442, MDP0000419660, MDP0000419945, MDP0000420172, MDP0000420309, MDP0000420318,
MDP0000420392, MDP0000420580, MDP0000421679, MDP0000421809, MDP0000421959, MDP0000422409, MDP0000422652, MDP0000422992, MDP0000423329, MDP0000423705, MDP0000423722, MDP0000424044, MDP0000424118, MDP0000424205, MDP0000424218, MDP0000424620, MDP0000424873, MDP0000424978, MDP0000425375, MDP0000425942, MDP0000425955, MDP0000426007, MDP0000426029, MDP0000426097, MDP0000426372,
MDP0000426657, MDP0000426862, MDP0000427071, MDP0000427227, MDP0000427366, MDP0000427707, MDP0000428602, MDP0000429215, MDP0000430242, MDP0000430527, MDP0000430814, MDP0000430897, MDP0000431106, MDP0000431203, MDP0000431239, MDP0000431281, MDP0000431602, MDP0000433548, MDP0000433881, MDP0000434059, MDP0000434333, MDP0000434391, MDP0000434539, MDP0000435744, MDP0000436064,
MDP0000436999, MDP0000437276, MDP0000437643, MDP0000437664, MDP0000437676, MDP0000438030, MDP0000438728, MDP0000438737, MDP0000439245, MDP0000439248, MDP0000439268, MDP0000440599, MDP0000441018, MDP0000441088, MDP0000441695, MDP0000441758, MDP0000441764, MDP0000442867, MDP0000443824, MDP0000443876, MDP0000443890, MDP0000443966, MDP0000444438, MDP0000444838, MDP0000445589,
MDP0000446003, MDP0000446656, MDP0000446955, MDP0000447111, MDP0000447157, MDP0000447570, MDP0000448621, MDP0000448667, MDP0000448896, MDP0000449309, MDP0000449711, MDP0000449758, MDP0000449818, MDP0000450042, MDP0000450374, MDP0000450704, MDP0000451038, MDP0000451242, MDP0000451350, MDP0000451696, MDP0000451740, MDP0000452189, MDP0000452677, MDP0000452739, MDP0000453139,
MDP0000453144, MDP0000453270, MDP0000453272, MDP0000454229, MDP0000454660, MDP0000454719, MDP0000454753, MDP0000455611, MDP0000456271, MDP0000456821, MDP0000457057, MDP0000457070, MDP0000457509, MDP0000457862, MDP0000459561, MDP0000459803, MDP0000459804, MDP0000460020, MDP0000460288, MDP0000460309, MDP0000460433, MDP0000460504, MDP0000460602, MDP0000461015, MDP0000461299

Regulon: MDP0000759299 targets
